A KEGG organism pathway
Organism: Kordia antarctica (Prokaryotes > Bacteria > Bacteroidota > Kordia)
The steps and any description are KEGG's general ones. This genome's genes are matched to them by orthology.

Reaction sequence 1
Step 1: D-Fructose 6-phosphate <=> D-Mannose 6-phosphate. D-Mannose 6-phosphate <=> D-Fructose 6-phosphate (R00772, EC 5.3.1.8). Catalysed by mannose-6-phosphate isomerase: manA (IMCC3317_41670).
Step 2: D-Mannose 6-phosphate <=> D-Mannose 1-phosphate (R01818, EC 5.4.2.8). Catalysed by phosphomannomutase: algC (IMCC3317_02930).
Step 3: D-Mannose 1-phosphate => GDP-mannose. GTP + D-Mannose 1-phosphate <=> Diphosphate + GDP-mannose (R00885, EC 2.7.7.13). Catalysed by mannose-1-phosphate guanylyltransferase: rfbM (IMCC3317_20240).

Further reactions
D-Fructose 6-phosphate => D-Fructose 1,6-bisphosphate. ATP + D-Fructose 6-phosphate <=> ADP + D-Fructose 1,6-bisphosphate (R00756, EC 2.7.1.11). Catalysed by 6-phosphofructokinase 1: pfkA_1 (IMCC3317_12270), pfkA_2 (IMCC3317_19490).
D-Fructose 1,6-bisphosphate => D-Fructose 6-phosphate. D-Fructose 1,6-bisphosphate + H2O <=> D-Fructose 6-phosphate + Orthophosphate (R00762, EC 3.1.3.11). Catalysed by fructose-1,6-bisphosphatase I: fbp (IMCC3317_32630).
D-Fructose 1,6-bisphosphate <=> D-Glyceraldehyde 3-phosphate. D-Fructose 1,6-bisphosphate <=> Glycerone phosphate + D-Glyceraldehyde 3-phosphate (R01068, EC 4.1.2.13). Catalysed by fructose-bisphosphate aldolase, class II: fbaA (IMCC3317_38880); fructose-bisphosphate aldolase, class I: fbaB (IMCC3317_19470).
D-Glyceraldehyde 3-phosphate <=> Glycerone phosphate (R01015, EC 5.3.1.1). Catalysed by triosephosphate isomerase (TIM): tpiA (IMCC3317_16410).
D-Fructose 1-phosphate <=> Glycerone phosphate + D-Glyceraldehyde (R02568, EC 4.1.2.13). Catalysed by fructose-bisphosphate aldolase, class II: fbaA; fructose-bisphosphate aldolase, class I: fbaB.
D-Allose 6-phosphate <=> D-Allulose 6-phosphate (R09030, EC 5.3.1.6). Catalysed by ribose 5-phosphate isomerase B: rpiB (IMCC3317_29110).

Name of this pathway: Fructose and mannose metabolism - Kordia antarctica
KEGG pathway kan00051
Class: Metabolism > Carbohydrate metabolism

Modules complete in this genome
GDP-Man biosynthesis, Fru-6P => GDP-Man (M01000)
